L-leucine biosynthesis in Fannyhessea vaginae DSM 15829

Class: Amino-acid biosynthesis. Proteins placed by automatic annotation (unreviewed entries).

Sub-pathway: L-leucine from 3-methyl-2-oxobutanoate
Step 4 of 4: branched-chain-amino-acid transaminase (EC 2.6.1.42). Genes: ilvE (HMPREF0091_10628, F1T4N7)
  L-leucine + 2-oxoglutarate = 4-methyl-2-oxopentanoate + L-glutamate [RHEA:18321]
  L-valine + 2-oxoglutarate = 3-methyl-2-oxobutanoate + L-glutamate [RHEA:24813]
  L-isoleucine + 2-oxoglutarate = (S)-3-methyl-2-oxopentanoate + L-glutamate [RHEA:24801]
